# Flagellar assembly - Thiohalocapsa sp. PB-PSB1
KEGG pathway thip02040
Organism: Thiohalocapsa sp. PB-PSB1 (Prokaryotes > Bacteria > other Gammaproteobacteria > Thiohalocapsa)
Genes are placed on KEGG's reference pathway by orthology. The organism may not use every step.
Class: Cellular Processes > Cell motility

[Genes]
* rpoD (N838_01630): RNA polymerase sigma factor RpoD [K03086]
* N838_26165: RNA polymerase factor sigma-54 [K03092]
